Protein modification > lipidation > glycophosphatidylinositol (GPI) anchor addition > GPI pre-assembly > phosphoethanolamine transferase-I (PIG-N)
Zostera marina, MapMan bin assignment (PLAZA 5.0)

Identifier: 18.3.4.1.6
Parent bin: Protein modification > lipidation > glycophosphatidylinositol (GPI) anchor addition > GPI pre-assembly

Genes assigned to this bin (1):
- Zosma03g26910
